Lysine degradation - Mycobacterium paragordonae
KEGG pathway mpag00310
Organism: Mycobacterium paragordonae (Prokaryotes > Bacteria > Actinomycetota > Mycobacterium)
Derived from the reference map by orthology, which does not show that the pathway is active here.
Class: Metabolism > Amino acid metabolism

Reactions:
5-Aminopentanoate <=> 5-Oxopentanoate. 5-Aminopentanoate + 2-Oxoglutarate <=> 5-Oxopentanoate + L-Glutamate (R02274, EC 2.6.1.48). Catalysed by 4-aminobutyrate aminotransferase / (S)-3-amino-2-methylpropionate transaminase / 5-aminovalerate transaminase: gabT (C0J29_12155).
5-Oxopentanoate <=> Glutarate. 5-Oxopentanoate + NAD+ + H2O <=> Glutarate + NADH + H+ (R02401, EC 1.2.1.20). Catalysed by succinate-semialdehyde dehydrogenase / glutarate-semialdehyde dehydrogenase: C0J29_02760, C0J29_14795, gabD2 (C0J29_18850).
Glutaryl-CoA => Crotonoyl-CoA. Glutaryl-CoA + Electron-transferring flavoprotein <=> Crotonoyl-CoA + Reduced electron-transferring flavoprotein + CO2 (R02488, EC 1.3.8.6). Catalysed by glutaryl-CoA dehydrogenase: C0J29_03865.
Crotonoyl-CoA => (S)-3-Hydroxybutanoyl-CoA. (S)-3-Hydroxybutanoyl-CoA <=> Crotonoyl-CoA + H2O (R03026, EC 4.2.1.17). Catalysed by enoyl-CoA hydratase: C0J29_24225, C0J29_12920, C0J29_09620; 3-hydroxyacyl-CoA dehydrogenase / enoyl-CoA hydratase / 3-hydroxybutyryl-CoA epimerase: C0J29_25705.
(S)-3-Hydroxybutanoyl-CoA <=> Acetoacetyl-CoA. (S)-3-Hydroxybutanoyl-CoA + NAD+ <=> Acetoacetyl-CoA + NADH + H+ (R01975, EC 1.1.1.35). Catalysed by 3-hydroxyacyl-CoA dehydrogenase / enoyl-CoA hydratase / 3-hydroxybutyryl-CoA epimerase: C0J29_25705.
Acetoacetyl-CoA => Acetyl-CoA. 2 Acetyl-CoA <=> CoA + Acetoacetyl-CoA (R00238, EC 2.3.1.9). Catalysed by acetyl-CoA C-acetyltransferase: C0J29_22205, C0J29_22360, C0J29_24205, C0J29_25070, C0J29_25340, C0J29_25710, C0J29_27475, C0J29_27605, C0J29_27660, C0J29_01195, C0J29_02855, C0J29_05120, C0J29_15830.
Enzyme N6-(dihydrolipoyl)lysine => Enzyme N6-(lipoyl)lysine. Enzyme N6-(dihydrolipoyl)lysine + NAD+ <=> Enzyme N6-(lipoyl)lysine + NADH + H+ (R07618, EC 1.8.1.4). Catalysed by dihydrolipoyl dehydrogenase: lpdA (C0J29_04345).
(S)-5-Amino-3-oxohexanoic acid => Acetoacetate + L-3-Aminobutyryl-CoA. (S)-5-Amino-3-oxohexanoic acid + Acetyl-CoA <=> L-3-Aminobutyryl-CoA + Acetoacetate (R10564, EC 2.3.1.247). Catalysed by 3-keto-5-aminohexanoate cleavage enzyme: C0J29_07375, C0J29_14335.
4-Trimethylammoniobutanal => 4-Trimethylammoniobutanoate. 4-Trimethylammoniobutanal + NAD+ + H2O <=> 4-Trimethylammoniobutanoate + NADH + H+ (R03283, EC 1.2.1.3). Catalysed by aldehyde dehydrogenase (NAD+): C0J29_21625, C0J29_23295, C0J29_23670, C0J29_25900, C0J29_26950, C0J29_30765, C0J29_02040, C0J29_02670, C0J29_15825.
